L-methionine biosynthesis via salvage pathway in Marinobacter daqiaonensis

Class: Amino-acid biosynthesis. Proteins placed by automatic annotation (unreviewed entries).

Sub-pathway: L-methionine from S-methyl-5-thio-alpha-D-ribose 1-phosphate
Step 1 of 6: S-methyl-5-thioribose-1-phosphate isomerase (EC 5.3.1.23). Genes: mtnA (SAMN05216203_3048, A0A1I6JJ81)
  5-(methylsulfanyl)-alpha-D-ribose 1-phosphate = 5-(methylsulfanyl)-D-ribulose 1-phosphate [RHEA:19989]
  5-deoxy-alpha-D-ribose 1-phosphate = 5-deoxy-D-ribulose 1-phosphate [RHEA:61296]
Step 2 of 6: methylthioribulose 1-phosphate dehydratase (EC 4.2.1.109). Genes: mtnB (SAMN05216203_0012, A0A1I6GF48)
  5-(methylsulfanyl)-D-ribulose 1-phosphate = 5-methylsulfanyl-2,3-dioxopentyl phosphate + H2O [RHEA:15549]
Step 3 of 6: acireductone synthase (EC 3.1.3.77). Genes: mtnC (SAMN05216203_0014, A0A1I6GFD8)
  5-methylsulfanyl-2,3-dioxopentyl phosphate + H2O = 1,2-dihydroxy-5-(methylsulfanyl)pent-1-en-3-one + phosphate [RHEA:21700]
Step 5 of 6: acireductone dioxygenase (Fe(2+)-requiring) (EC 1.13.11.54); acireductone dioxygenase (Ni(2+)-requiring) (EC 1.13.11.53). Genes: mtnD (SAMN05216203_0013, A0A1I6GFD0)
  1,2-dihydroxy-5-(methylsulfanyl)pent-1-en-3-one + O2 = 4-methylsulfanyl-2-oxobutanoate + formate + 2 H(+) [RHEA:24504]
  1,2-dihydroxy-5-(methylsulfanyl)pent-1-en-3-one + O2 = 3-(methylsulfanyl)propanoate + CO + formate + 2 H(+) [RHEA:14161]
